Vesicle trafficking > ER export trafficking > vesicle tethering > TRAPP-I tethering complex > component TRAPPC3/BET3
Pisum sativum, MapMan bin assignment (PLAZA 5.0)

Identifier: 22.1.3.1.3
Parent bin: Vesicle trafficking > ER export trafficking > vesicle tethering > TRAPP-I tethering complex

Genes assigned to this bin (1):
- Psat7g161320
